Molybdopterin biosynthesis in Saccharomonospora cyanea NA-134

Class: Cofactor biosynthesis. Proteins placed by automatic annotation (unreviewed entries).

Member: molybdopterin molybdotransferase (EC 2.10.1.1). Genes: SaccyDRAFT_4350 (H5XMZ7), SaccyDRAFT_4552 (H5XR79)
  adenylyl-molybdopterin + molybdate = Mo-molybdopterin + AMP + H(+) [RHEA:35047]
Member: GTP 3',8-cyclase (EC 4.1.99.22). Genes: moaA (SaccyDRAFT_4518, H5XQ60)
  GTP + AH2 + S-adenosyl-L-methionine = (8S)-3',8-cyclo-7,8-dihydroguanosine 5'-triphosphate + 5'-deoxyadenosine + L-methionine + A + H(+) [RHEA:49576]
Member: cyclic pyranopterin monophosphate synthase (EC 4.6.1.17). Genes: moaC (SaccyDRAFT_4523, H5XQ65)
  (8S)-3',8-cyclo-7,8-dihydroguanosine 5'-triphosphate = cyclic pyranopterin phosphate + diphosphate [RHEA:49580]
Other members. Genes: SaccyDRAFT_4522 (H5XQ64)
